Organism: Paramagnetospirillum magnetotacticum MS-1. Proteins placed by automatic annotation (unreviewed entries).

Member: aconitate hydratase (EC 4.2.1.3); 2-methylisocitrate dehydratase (EC 4.2.1.99). Genes: CCC_00671 (A0A0C2YSE1)
  citrate = D-threo-isocitrate [RHEA:10336]
  (2S,3R)-3-hydroxybutane-1,2,3-tricarboxylate = 2-methyl-cis-aconitate + H2O [RHEA:17941]

Pathway: propanoate degradation (organic acid metabolism) in Paramagnetospirillum magnetotacticum MS-1.
